L-isoleucine biosynthesis in Prunus persica

Class: Amino-acid biosynthesis. Proteins placed by automatic annotation (unreviewed entries).

Sub-pathway: 2-oxobutanoate from L-threonine
Step 1 of 1: threonine ammonia-lyase (EC 4.3.1.19). Genes: PRUPE_7G122000 (M5VUC2), PRUPE_6G116600 (A0A251NNX2)
  L-threonine = 2-oxobutanoate + NH4(+) [RHEA:22108]

Sub-pathway: L-isoleucine from 2-oxobutanoate
Step 1 of 4: acetolactate synthase (EC 2.2.1.6). Genes: PRUPE_8G001300 (M5VVI2), PRUPE_5G043100 (M5WCP5)
  2 pyruvate + H(+) = (2S)-2-acetolactate + CO2 [RHEA:25249]
Step 2 of 4: ketol-acid reductoisomerase (NADP(+)) (EC 1.1.1.86); ketol-acid reductoisomerase [NAD(P)(+)] (EC 1.1.1.383). Genes: PRUPE_3G122300 (M5X0L5)
  (2R)-2,3-dihydroxy-3-methylbutanoate + NADP(+) = (2S)-2-acetolactate + NADPH + H(+) [RHEA:22068]
  (2R,3R)-2,3-dihydroxy-3-methylpentanoate + NADP(+) = (S)-2-ethyl-2-hydroxy-3-oxobutanoate + NADPH + H(+) [RHEA:13493]
Step 3 of 4: dihydroxy-acid dehydratase (EC 4.2.1.9). Genes: PRUPE_1G003100 (A0A251QQJ7)
  (2R)-2,3-dihydroxy-3-methylbutanoate = 3-methyl-2-oxobutanoate + H2O [RHEA:24809]
  (2R,3R)-2,3-dihydroxy-3-methylpentanoate = (S)-3-methyl-2-oxopentanoate + H2O [RHEA:27694]
Step 3 of 4: dihydroxy-acid dehydratase (EC 4.2.1.9). Genes: PRUPE_1G003100 (M5XN10)
  (2R,3R)-2,3-dihydroxy-3-methylpentanoate = (S)-3-methyl-2-oxopentanoate + H2O [RHEA:27694]
  (2R)-2,3-dihydroxy-3-methylbutanoate = 3-methyl-2-oxobutanoate + H2O [RHEA:24809]

Not placed at a step:
Other members. Genes: PRUPE_7G268500 (M5VPI2), PRUPE_4G067100 (A0A251PGQ6)
